Organism: Perca fluviatilis. Proteins placed by automatic annotation (unreviewed entries).

Sub-pathway: CTP from UDP
Step 2 of 2: CTP synthase (glutamine hydrolyzing) (EC 6.3.4.2). Genes: PFLUV_G00152320 (A0A6A5ES92), PFLUV_G00087680 (A0A6A5FBV2)
  UTP + L-glutamine + ATP + H2O = CTP + L-glutamate + ADP + phosphate + 2 H(+) [RHEA:26426]

Pathway: CTP biosynthesis via de novo pathway (pyrimidine metabolism) in Perca fluviatilis.
